Glycogen biosynthesis in Neomicrococcus aestuarii

Class: Glycan biosynthesis. Proteins placed by automatic annotation (unreviewed entries).

Member: glucose-1-phosphate adenylyltransferase (EC 2.7.7.27). Genes: glgC (BHE16_02965, A0A1L2ZRE7)
  alpha-D-glucose 1-phosphate + ATP + H(+) = ADP-alpha-D-glucose + diphosphate [RHEA:12120]
Member: maltokinase (EC 2.7.1.175). Genes: glgB (BHE16_06060, A0A1L2ZNN5)
  D-maltose + ATP = alpha-maltose 1-phosphate + ADP + H(+) [RHEA:31915]
